Organism: Botryotinia calthae. Proteins placed by automatic annotation (unreviewed entries).

Member: 3-hydroxyisobutyrate dehydrogenase (EC 1.1.1.31). Genes: BOTCAL_0520g00070 (A0A4Y8CKU4)
  3-hydroxy-2-methylpropanoate + NAD(+) = 2-methyl-3-oxopropanoate + NADH + H(+) [RHEA:17681]

Pathway: L-valine degradation (amino-acid degradation) in Botryotinia calthae.
